Pathway: Streptomycin biosynthesis - Dactylosporangium vinaceum NRRL B-16297
KEGG pathway dvc00521
Organism: Dactylosporangium vinaceum NRRL B-16297 (Prokaryotes > Bacteria > Actinomycetota > Dactylosporangium)
Genes are placed on KEGG's reference pathway by orthology. The organism may not use every step.
Class: Metabolism > Biosynthesis of other secondary metabolites

Streptomycin is an aminocyclitol-aminoglycoside antibiotic produced by Streptomyces griseus. Streptomycin consists of aminocyclitol (streptidine), 6-deoxyhexose (streptose), and N-methyl-L-glucosamine moieties, which are formed by independent biosynthetic pathways. All of the moieties are derived from D-glucose. The streptidine moiety is synthesized via myo-inositol, which is then oxidized at C-1 and transaminated to give scyllo-inosamine. After phosphorylation, the compound is transamidinated by arginine. The same procedure is repeated at the C-3 position. The streptose moiety is made from D-glucose via a dTDP-glucose pathway. The exact biosynthetic route for the N-methyl-L-glucosamine moiety is unknown, though the biosynthetic gene cluster have been proposed.

dTDP-L-Rha biosynthesis, Glc-1P => dTDP-L-Rha (module M00793, complete in this genome)
1. D-Glucose 1-phosphate => dTDP-glucose. dTTP + D-Glucose 1-phosphate <=> Diphosphate + dTDP-glucose (R02328, EC 2.7.7.24). Catalysed by glucose-1-phosphate thymidylyltransferase: rfbA (Dvina_17765), rfbA (Dvina_36895).
2. dTDP-glucose => dTDP-4-oxo-6-deoxy-D-glucose. dTDP-glucose <=> dTDP-4-oxo-6-deoxy-D-glucose + H2O (R06513, EC 4.2.1.46). Catalysed by dTDP-glucose 4,6-dehydratase: rfbB (Dvina_05985), rfbB (Dvina_36905), Dvina_51860, rfbB (Dvina_51880), Dvina_53235.
3. dTDP-4-oxo-6-deoxy-D-glucose <=> dTDP-4-dehydro-beta-L-rhamnose (R06514, EC 5.1.3.13). Catalysed by dTDP-4-dehydrorhamnose 3,5-epimerase: Dvina_36890.
4. dTDP-4-dehydro-beta-L-rhamnose => dTDP-L-rhamnose. dTDP-L-rhamnose + NADP+ <=> dTDP-4-dehydro-beta-L-rhamnose + NADPH + H+ (R02777, EC 1.1.1.133). Catalysed by dTDP-4-dehydrorhamnose reductase: rfbD (Dvina_17760), Dvina_27655, rfbD (Dvina_36910).

Further reactions
- D-Glucose 1-phosphate <=> D-Glucose 6-phosphate (R08639, EC 5.4.2.2). Catalysed by phosphoglucomutase: Dvina_27155.
- D-Glucose 6-phosphate <=> 1D-myo-Inositol 3-phosphate (R07324, EC 5.5.1.4). Catalysed by myo-inositol-1-phosphate synthase: Dvina_11340, Dvina_53755.
- 1D-myo-Inositol 3-phosphate => myo-Inositol. 1D-myo-Inositol 3-phosphate + H2O <=> myo-Inositol + Orthophosphate (R01187, EC 3.1.3.25). Catalysed by myo-inositol-1(or 4)-monophosphatase: Dvina_05470, Dvina_09175, Dvina_14715, Dvina_29200, Dvina_32935.
- myo-Inositol => 2,4,6/3,5-Pentahydroxycyclohexanone. myo-Inositol + NAD+ <=> 2,4,6/3,5-Pentahydroxycyclohexanone + NADH + H+ (R01183, EC 1.1.1.18). Catalysed by myo-inositol 2-dehydrogenase / D-chiro-inositol 1-dehydrogenase: Dvina_05460.
- 2,4,6/3,5-Pentahydroxycyclohexanone => 1-Amino-1-deoxy-scyllo-inositol. L-Glutamine + 2,4,6/3,5-Pentahydroxycyclohexanone <=> 2-Oxoglutaramate + 1-Amino-1-deoxy-scyllo-inositol (R02781, EC 2.6.1.50). Catalysed by L-glutamine:scyllo-inosose aminotransferase: Dvina_05410.
- D-Glucose => D-Glucose 6-phosphate. ATP + D-Glucose <=> ADP + D-Glucose 6-phosphate (R00299, EC 2.7.1.2). Catalysed by glucokinase: Dvina_02655, Dvina_40160, Dvina_43265, Dvina_44615.

Compounds on the reference map, across all species
D-Glucose; D-Glucose 6-phosphate; D-Glucose 1-phosphate; myo-Inositol; Streptomycin; dTDP-4-dehydro-beta-L-rhamnose; 2,4,6/3,5-Pentahydroxycyclohexanone; dTDP-glucose; Streptidine 6-phosphate; Streptomycin 6-phosphate; 1-Amino-1-deoxy-scyllo-inositol; Dihydrostreptomycin 6-phosphate; 1-Amino-1-deoxy-scyllo-inositol 4-phosphate; 1-Guanidino-1-deoxy-scyllo-inositol 4-phosphate; 1D-1-Guanidino-3-amino-1,3-dideoxy-scyllo-inositol; dTDP-L-rhamnose; dTDP-L-dihydrostreptose; 1D-myo-Inositol 3-phosphate; 1-Guanidino-1-deoxy-scyllo-inositol; 1D-1-Guanidino-1-deoxy-3-dehydro-scyllo-inositol; O-(1->4)-alpha-L-Dihydrostreptosyl-streptidine 6-phosphate; NDP-N-methyl-L-glucosamine; N1-Amidinostreptamine 6-phosphate; dTDP-4-oxo-6-deoxy-D-glucose

Modules complete in this genome
- dTDP-L-Rha biosynthesis, Glc-1P => dTDP-L-Rha (M00793)

Related pathways
- Polyketide sugar unit biosynthesis; Neomycin, kanamycin and gentamicin biosynthesis
